Sulfur relay system - Pseudonocardia autotrophica
KEGG pathway paut04122
Organism: Pseudonocardia autotrophica (Prokaryotes > Bacteria > Actinomycetota > Pseudonocardia)
The steps and any description are KEGG's general ones. This genome's genes are matched to them by orthology.
Class: Genetic Information Processing > Folding, sorting and degradation

Interactions and regulation (reference wiring, genes placed by orthology)
* Key: -> activation, -| inhibition, => induced expression, =| repressed expression, --- binding, -+- dissociation, ..> indirect effect, -/- lost interaction, ... state change.
* iscS -> sseA group (sseA, Pdca_05180 [TST], Pdca_22760 [TST], Pdca_42510 [TST], Pdca_56820 [TST])
* Pdca_14340 [moaD]/Pdca_61250 [moaD] --- moeZ
* Pdca_14340 [moaD]/Pdca_61250 [moaD] -> Pdca_62590 [MOCS2B]
* iscS -> moeZ

Genes
* iscS (Pdca_53740): cysteine desulfurase [K04487; EC 2.8.1.7]
* Pdca_05180: putative thiosulfate sulfurtransferase [K01011; EC 2.8.1.1, 2.8.1.2]
* Pdca_22760: hypothetical protein [K01011; EC 2.8.1.1, 2.8.1.2]
* sseA (Pdca_23370): sulfurtransferase [K01011; EC 2.8.1.1, 2.8.1.2]
* Pdca_42510: sulfurtransferase [K01011; EC 2.8.1.1, 2.8.1.2]
* Pdca_56820: sulfurtransferase [K01011; EC 2.8.1.1, 2.8.1.2]
* trmU (Pdca_53730): tRNA-specific 2-thiouridylase MnmA [K00566; EC 2.8.1.13]
* Pdca_62590: hypothetical protein [K03635; EC 2.8.1.12]
* moaA (Pdca_61240): GTP 3',8-cyclase [K03639; EC 4.1.99.22]
* Pdca_14340: molybdopterin synthase sulfur carrier subunit [K03636]
* Pdca_61250: molybdopterin synthase sulfur carrier subunit [K03636]
* moeZ (Pdca_11860): adenylyltransferase/sulfurtransferase MoeZ [K21147; EC 2.7.7.80, 2.7.7.-, 2.8.1.11, 2.8.1.-]
* moaC (Pdca_62570): cyclic pyranopterin monophosphate synthase accessory protein [K03637; EC 4.6.1.17]
* thiS (Pdca_62750): thiamine biosynthesis protein ThiS [K03154]
* cysK_1 (Pdca_14350): cysteine synthase [K21148; EC 2.5.1.113]
* mec (Pdca_14330): CysO-cysteine peptidase [K21140; EC 3.13.1.6]
